Lysine biosynthesis - Escherichia marmotae
KEGG pathway ema00300
Organism: Escherichia marmotae (Prokaryotes > Bacteria > Enterobacteria > Escherichia)
Derived from the reference map by orthology, which does not show that the pathway is active here.
Class: Metabolism > Amino acid metabolism

Lysine biosynthesis, succinyl-DAP pathway, aspartate => lysine (module M00016, complete in this genome):
1) L-Aspartate => 4-Phospho-L-aspartate. ATP + L-Aspartate <=> ADP + 4-Phospho-L-aspartate (R00480, EC 2.7.2.4). Catalysed by aspartate kinase: C1192_18445; bifunctional aspartokinase / homoserine dehydrogenase 1: C1192_12945; bifunctional aspartokinase / homoserine dehydrogenase 2: metL (C1192_17940).
2) 4-Phospho-L-aspartate => L-Aspartate 4-semialdehyde. L-Aspartate 4-semialdehyde + Orthophosphate + NADP+ <=> 4-Phospho-L-aspartate + NADPH + H+ (R02291, EC 1.2.1.11). Catalysed by aspartate-semialdehyde dehydrogenase: asd (C1192_15090).
3) L-Aspartate 4-semialdehyde => (2S,4S)-4-Hydroxy-2,3,4,5-tetrahydrodipicolinate. L-Aspartate 4-semialdehyde + Pyruvate <=> (2S,4S)-4-Hydroxy-2,3,4,5-tetrahydrodipicolinate + H2O (R10147, EC 4.3.3.7). Catalysed by 4-hydroxy-tetrahydrodipicolinate synthase: C1192_23070, dapA (C1192_15230).
4) (2S,4S)-4-Hydroxy-2,3,4,5-tetrahydrodipicolinate => 2,3,4,5-Tetrahydrodipicolinate. 2,3,4,5-Tetrahydrodipicolinate + NAD+ + H2O <=> (2S,4S)-4-Hydroxy-2,3,4,5-tetrahydrodipicolinate + NADH + H+ (R04198, EC 1.17.1.8). Catalysed by 4-hydroxy-tetrahydrodipicolinate reductase: C1192_12825. Alternatively: 2,3,4,5-Tetrahydrodipicolinate + NADP+ + H2O <=> (2S,4S)-4-Hydroxy-2,3,4,5-tetrahydrodipicolinate + NADPH + H+ (R04199, EC 1.17.1.8). Catalysed by 4-hydroxy-tetrahydrodipicolinate reductase: C1192_12825.
5) 2,3,4,5-Tetrahydrodipicolinate => N-Succinyl-2-L-amino-6-oxoheptanedioate. Succinyl-CoA + 2,3,4,5-Tetrahydrodipicolinate + H2O <=> CoA + N-Succinyl-2-L-amino-6-oxoheptanedioate (R04365, EC 2.3.1.117). Catalysed by 2,3,4,5-tetrahydropyridine-2,6-dicarboxylate N-succinyltransferase: dapD (C1192_12105).
6) N-Succinyl-2-L-amino-6-oxoheptanedioate <=> N-Succinyl-LL-2,6-diaminoheptanedioate. N-Succinyl-LL-2,6-diaminoheptanedioate + 2-Oxoglutarate <=> N-Succinyl-2-L-amino-6-oxoheptanedioate + L-Glutamate (R04475, EC 2.6.1.17). Catalysed by acetylornithine/N-succinyldiaminopimelate aminotransferase: C1192_14655.
7) N-Succinyl-LL-2,6-diaminoheptanedioate => LL-2,6-Diaminoheptanedioate. N-Succinyl-LL-2,6-diaminoheptanedioate + H2O <=> Succinate + LL-2,6-Diaminoheptanedioate (R02734, EC 3.5.1.18). Catalysed by succinyl-diaminopimelate desuccinylase: C1192_23105.
8) LL-2,6-Diaminoheptanedioate <=> meso-2,6-Diaminoheptanedioate (R02735, EC 5.1.1.7). Catalysed by diaminopimelate epimerase: C1192_16495.
9) meso-2,6-Diaminoheptanedioate => L-Lysine. meso-2,6-Diaminoheptanedioate <=> L-Lysine + CO2 (R00451, EC 4.1.1.20). Catalysed by diaminopimelate decarboxylase: C1192_21375.

Further reactions:
meso-2,6-Diaminoheptanedioate => UDP-N-acetylmuramoyl-L-alanyl-gamma-D-glutamyl-meso-2,6-diaminopimelate. ATP + UDP-N-acetylmuramoyl-L-alanyl-D-glutamate + meso-2,6-Diaminoheptanedioate <=> ADP + Orthophosphate + UDP-N-acetylmuramoyl-L-alanyl-gamma-D-glutamyl-meso-2,6-diaminopimelate (R02788, EC 6.3.2.13). Catalysed by UDP-N-acetylmuramoyl-L-alanyl-D-glutamate--2,6-diaminopimelate ligase: C1192_12545.
UDP-N-acetylmuramoyl-L-alanyl-gamma-D-glutamyl-meso-2,6-diaminopimelate => UDP-N-acetylmuramoyl-L-alanyl-D-glutamyl-6-carboxy-L-lysyl-D-alanyl-D-alanine. ATP + UDP-N-acetylmuramoyl-L-alanyl-gamma-D-glutamyl-meso-2,6-diaminopimelate + D-Alanyl-D-alanine <=> ADP + Orthophosphate + UDP-N-acetylmuramoyl-L-alanyl-D-glutamyl-6-carboxy-L-lysyl-D-alanyl-D-alanine (R04617, EC 6.3.2.10). Catalysed by UDP-N-acetylmuramoyl-tripeptide--D-alanyl-D-alanine ligase: C1192_12540.
L-Homoserine <=> L-Aspartate 4-semialdehyde. L-Homoserine + NAD+ <=> L-Aspartate 4-semialdehyde + NADH + H+ (R01773, EC 1.1.1.3). Catalysed by bifunctional aspartokinase / homoserine dehydrogenase 1: C1192_12945; bifunctional aspartokinase / homoserine dehydrogenase 2: metL.
L-Homoserine <=> L-Aspartate 4-semialdehyde. L-Homoserine + NADP+ <=> L-Aspartate 4-semialdehyde + NADPH + H+ (R01775, EC 1.1.1.3). Catalysed by bifunctional aspartokinase / homoserine dehydrogenase 1: C1192_12945; bifunctional aspartokinase / homoserine dehydrogenase 2: metL.

Modules complete in this genome:
Lysine biosynthesis, succinyl-DAP pathway, aspartate => lysine (M00016)
